Organism: Kluyvera genomosp. 2. Proteins placed by automatic annotation (unreviewed entries).

Sub-pathway: pyruvate and succinate semialdehyde from 4-hydroxyphenylacetate
Step 1 of 7: flavin reductase (NADH) (EC 1.5.1.36). Genes: hpaC (C8256_15205, A0A2T2Y0I5)
  a reduced flavin + NAD(+) = an oxidized flavin + NADH + 2 H(+) [RHEA:31303]
Step 7 of 7: 4-hydroxy-2-oxoheptanedioate aldolase (EC 4.1.2.52). Genes: hpaI (C8256_15225, A0A2T2Y0K9)
  4-hydroxy-2-oxoheptanedioate = succinate semialdehyde + pyruvate [RHEA:25788]

Pathway: 4-hydroxyphenylacetate degradation (aromatic compound metabolism) in Kluyvera genomosp. 2.
